MapMan bin: Solute transport > carrier-mediated transport > APC superfamily > NCS-1 family > nucleobase cation transporter (PLUTO)
Species: Glycine max
Database: MapMan bin assignment (PLAZA 5.0)
Identifier: 24.2.3.2.1
Parent bin: Solute transport > carrier-mediated transport > APC superfamily > NCS-1 family

Genes assigned to this bin (2):
- LOC100819871 (purine-uracil permease NCS1)
- LOC100500225 (nucleobase-cation symporter1 family protein)
